queuosine biosynthesis

Organism: Yersinia pestis CO92
Source: YPES214092Cyc 21.5 (computationally predicted pathway/genome database)

Identifier: PWY-6700
Pathway class: Nucleic Acid Processing
Evidence: computational

Reactions in order:
1. preQ0 + 2 NADPH + 3 H+ => preQ1 + 2 NADP+ (EC 1.7.1.13; RXN0-4022)
   enzyme: 7-cyano-7-deazaguanine reductase, encoded by queF (YPO1034)
2. a guanine34 in tRNA + preQ1 => a 7-aminomethyl-7-deazaguanosine34 in tRNA + guanine (EC 2.4.2.29; RXN0-1321)
   enzyme: queuine tRNA-ribosyltransferase, encoded by tgt (YPO3191)
3. S-adenosyl-L-methionine + a 7-aminomethyl-7-deazaguanosine34 in tRNA => an epoxyqueuosine34 in tRNA + adenine + L-methionine + 2 H+ (EC 2.4.99.17; RXN0-1342)
   enzyme: S-adenosylmethionine:tRNA ribosyltransferase-isomerase, encoded by queA (YPO3192)
4. an epoxyqueuosine34 in tRNA => a queuosine34 in tRNA (EC 1.17.99.6; RXN-12104)
   no enzyme is linked to this step in the database

Genes (3): queF, tgt, queA
